CDP-diacylglycerol biosynthesis in Thiomicrospira cyclica ALM1

Class: Phospholipid metabolism. Proteins placed by automatic annotation (unreviewed entries).

Sub-pathway: CDP-diacylglycerol from sn-glycerol 3-phosphate
Step 3 of 3: phosphatidate cytidylyltransferase (EC 2.7.7.41). Genes: Thicy_0966 (F6DCZ7)
  a 1,2-diacyl-sn-glycero-3-phosphate + CTP + H(+) = a CDP-1,2-diacyl-sn-glycerol + diphosphate [RHEA:16229]
